7,8-dihydroneopterin triphosphate biosynthesis in Chlorella variabilis

Class: Cofactor biosynthesis. Proteins placed by automatic annotation (unreviewed entries).

Sub-pathway: 7,8-dihydroneopterin triphosphate from GTP
Step 1 of 1: GTP cyclohydrolase I (EC 3.5.4.16). Genes: CHLNCDRAFT_11954 (E1ZME1)
  GTP + H2O = 7,8-dihydroneopterin 3'-triphosphate + formate + H(+) [RHEA:17473]
